IMP biosynthesis via de novo pathway in Melghirimyces thermohalophilus

Class: Purine metabolism. Proteins placed by automatic annotation (unreviewed entries).

Sub-pathway: IMP from 5-formamido-1-(5-phospho-D-ribosyl)imidazole-4-carboxamide
Step 1 of 1: IMP cyclohydrolase (EC 3.5.4.10); phosphoribosylaminoimidazolecarboxamide formyltransferase (EC 2.1.2.3). Genes: purH (SAMN04488112_11815, A0A1G6PS57)
  IMP + H2O = 5-formamido-1-(5-phospho-D-ribosyl)imidazole-4-carboxamide [RHEA:18445]
  (6R)-10-formyltetrahydrofolate + 5-amino-1-(5-phospho-beta-D-ribosyl)imidazole-4-carboxamide = 5-formamido-1-(5-phospho-D-ribosyl)imidazole-4-carboxamide + (6S)-5,6,7,8-tetrahydrofolate [RHEA:22192]

Sub-pathway: N(1)-(5-phospho-D-ribosyl)glycinamide from 5-phospho-alpha-D-ribose 1-diphosphate
Step 1 of 2: amidophosphoribosyltransferase (EC 2.4.2.14). Genes: purF (SAMN04488112_11812, A0A1G6PRU0)
  5-phospho-beta-D-ribosylamine + L-glutamate + diphosphate = 5-phospho-alpha-D-ribose 1-diphosphate + L-glutamine + H2O [RHEA:14905]
Step 2 of 2: phosphoribosylamine--glycine ligase (EC 6.3.4.13). Genes: purD (SAMN04488112_11817, A0A1G6PS94)
  5-phospho-beta-D-ribosylamine + glycine + ATP = N(1)-(5-phospho-beta-D-ribosyl)glycinamide + ADP + phosphate + H(+) [RHEA:17453]

Sub-pathway: N(2)-formyl-N(1)-(5-phospho-D-ribosyl)glycinamide from N(1)-(5-phospho-D-ribosyl)glycinamide (10-formyl THF route)
Step 1 of 1: phosphoribosylglycinamide formyltransferase 1 (EC 2.1.2.2). Genes: purN (SAMN04488112_11814, A0A1G6PSN0)
  N(1)-(5-phospho-beta-D-ribosyl)glycinamide + (6R)-10-formyltetrahydrofolate = N(2)-formyl-N(1)-(5-phospho-beta-D-ribosyl)glycinamide + (6S)-5,6,7,8-tetrahydrofolate + H(+) [RHEA:15053]

Sub-pathway: 5-amino-1-(5-phospho-D-ribosyl)imidazole from N(2)-formyl-N(1)-(5-phospho-D-ribosyl)glycinamide
Step 1 of 2: phosphoribosylformylglycinamidine synthase (EC 6.3.5.3). Genes: purS (SAMN04488112_1189, A0A1G6PRM6), purL (SAMN04488112_11811, A0A1G6PTC0)
  N(2)-formyl-N(1)-(5-phospho-beta-D-ribosyl)glycinamide + L-glutamine + ATP + H2O = 2-formamido-N(1)-(5-O-phospho-beta-D-ribosyl)acetamidine + L-glutamate + ADP + phosphate + H(+) [RHEA:17129]
Step 1 of 2: phosphoribosylformylglycinamidine synthase (EC 6.3.5.3); glutaminase (EC 3.5.1.2). Genes: purQ (SAMN04488112_11810, A0A1G6PU17)
  N(2)-formyl-N(1)-(5-phospho-beta-D-ribosyl)glycinamide + L-glutamine + ATP + H2O = 2-formamido-N(1)-(5-O-phospho-beta-D-ribosyl)acetamidine + L-glutamate + ADP + phosphate + H(+) [RHEA:17129]
  L-glutamine + H2O = L-glutamate + NH4(+) [RHEA:15889]
Step 2 of 2: phosphoribosylformylglycinamidine cyclo-ligase (EC 6.3.3.1). Genes: purM (SAMN04488112_11813, A0A1G6PUA8)
  2-formamido-N(1)-(5-O-phospho-beta-D-ribosyl)acetamidine + ATP = 5-amino-1-(5-phospho-beta-D-ribosyl)imidazole + ADP + phosphate + H(+) [RHEA:23032]

Sub-pathway: 5-amino-1-(5-phospho-D-ribosyl)imidazole-4-carboxylate from 5-amino-1-(5-phospho-D-ribosyl)imidazole (N5-CAIR route)
Step 1 of 2: 5-(carboxyamino)imidazole ribonucleotide synthase (EC 6.3.4.18). Genes: purK (SAMN04488112_1186, A0A1G6PRF9)
  5-amino-1-(5-phospho-beta-D-ribosyl)imidazole + hydrogencarbonate + ATP = 5-carboxyamino-1-(5-phospho-D-ribosyl)imidazole + ADP + phosphate + 2 H(+) [RHEA:19317]
Step 2 of 2: 5-(carboxyamino)imidazole ribonucleotide mutase (EC 5.4.99.18). Genes: purE (SAMN04488112_1185, A0A1G6PTS8)
  5-carboxyamino-1-(5-phospho-D-ribosyl)imidazole + H(+) = 5-amino-1-(5-phospho-D-ribosyl)imidazole-4-carboxylate [RHEA:13193]

Sub-pathway: 5-amino-1-(5-phospho-D-ribosyl)imidazole-4-carboxamide from 5-amino-1-(5-phospho-D-ribosyl)imidazole-4-carboxylate
Step 1 of 2: phosphoribosylaminoimidazolesuccinocarboxamide synthase (EC 6.3.2.6). Genes: purC (SAMN04488112_1188, A0A1G6PT53)
  5-amino-1-(5-phospho-D-ribosyl)imidazole-4-carboxylate + L-aspartate + ATP = (2S)-2-[5-amino-1-(5-phospho-beta-D-ribosyl)imidazole-4-carboxamido]succinate + ADP + phosphate + 2 H(+) [RHEA:22628]
Step 2 of 2: adenylosuccinate lyase (EC 4.3.2.2). Genes: SAMN04488112_1187 (A0A1G6PTH2)
  (2S)-2-[5-amino-1-(5-phospho-beta-D-ribosyl)imidazole-4-carboxamido]succinate = 5-amino-1-(5-phospho-beta-D-ribosyl)imidazole-4-carboxamide + fumarate [RHEA:23920]
  N(6)-(1,2-dicarboxyethyl)-AMP = fumarate + AMP [RHEA:16853]

Sub-pathway: formate from 10-formyl-5,6,7,8-tetrahydrofolate
Step 1 of 1: formyltetrahydrofolate deformylase (EC 3.5.1.10). Genes: purU (SAMN04488112_12226, A0A1G6QJS8)
  (6R)-10-formyltetrahydrofolate + H2O = (6S)-5,6,7,8-tetrahydrofolate + formate + H(+) [RHEA:19833]
